Organism: Lupinus albus
Source: MapMan bin assignment (PLAZA 5.0)

Genes assigned to this bin (4):
Lalb_Chr07g0186071, Lalb_Chr08g0233311, Lalb_Chr11g0075751, Lalb_Chr12g0204741

MapMan bin: RNA biosynthesis > RNA polymerase II-dependent transcription > RNA polymerase-II phosphorylation/dephosphorylation > group-III phosphatase
Identifier: 15.3.2.4
Parent bin: RNA biosynthesis > RNA polymerase II-dependent transcription > RNA polymerase-II phosphorylation/dephosphorylation
